Acylcarnitine 18-Methyltetracosanoylcarnitine (SMP0123799, PW125255)

Organism: Homo sapiens
Category: Metabolite Pathway / Metabolic

Description
18-Methyltetracosanoylcarnitine is an acylcarnitine. The general role of acylcarnitines is to transport acyl-groups, organic acids and fatty acids, from the cytoplasm into the mitochondria so that they can be broken down to produce energy. As part of this process, 18-methyltetracosanoic acid is first transported into the cell via the long-chain fatty acid transport protein 1 (FATP1). Once inside the cell it undergoes a reaction to form an acyl-CoA derivative called 18-methyltetracosanoyl-CoA. This reaction is facilitated by the long-chain fatty-acid CoA ligase 1 protein, which adds a CoA moiety to appropriate acyl groups. Many acyl-CoA groups will then further react with other zwitterionic compounds such as carnitine (to form acylcarnitines) and amino acids (to form acyl amides). The carnitine needed to form acylcarnitines inside the cell is transported into the cell by the organic cation/carnitine transporter 2. In forming an acylcarnitine derivative, 18-methyltetracosanoyl-CoA reacts with L-carnitine to form 18-methyltetracosanoylcarnitine. This reaction is catalyzed by carnitine O-palmitoyltransferase. This enzyme resides in the mitochondrial outer membrane. While this reaction takes place, the 18-methyltetracosanoylcarnitine is moved into the mitochondrial intermembrane space. Following the reaction, the newly synthesized acylcarnitine is transported into the mitochondrial matrix by a mitochondrial carnitine/acylcarnitine carrier protein found in the mitochondrial inner membrane. Once in the matrix, 18-methyltetracosanoylcarnitine can react with the carnitine O-palmitoyltransferase 2 enzyme found in the mitochondrial inner membrane to once again form 18-methyltetracosanoyl-CoA and L-carnitine. 18-Methyltetracosanoyl-CoA then enters into the mitochondrial beta-oxidation pathway to form aceytl-CoA. Acetyl-CoA can go on to enter the TCA cycle, or it can react with L-carnitine to form L-acetylcarnitine in a reaction catalyzed by Carnitine O-acetyltransferase. This reaction can occur in both directions, and L-acetylcarnitine and CoA can react to form acetyl-CoA and L-carnitine in certain circumstances. Finally, acetyl-CoA in the cytosol can be catalyzed by acetyl-CoA carboxylase 1 to form malonyl-CoA, which inhibits the action of carnitine O-palmitoyltransferase 1, thereby preventing 18-methyltetracosanoylcarnitine from forming and thereby preventing it from being transported into the mitochondria.

Proteins
Carnitine O-palmitoyltransferase 1, liver isoform (CPT1A, P50416); Long-chain fatty acid transport protein 1 (SLC27A1, Q6PCB7); Mitochondrial carnitine/acylcarnitine carrier protein (SLC25A20, O43772); Long-chain-fatty-acid--CoA ligase 1 (ACSL1, P33121); Acetyl-CoA carboxylase 1 (ACACA, Q13085); Malonyl-CoA decarboxylase, mitochondrial (MLYCD, O95822); Carnitine O-palmitoyltransferase 2, mitochondrial (CPT2, P23786); Carnitine O-acetyltransferase (CRAT, P43155); Transporter

Genes in the diagram
SLC22A5

Compounds and other labels in the diagram
Acetyl-CoA; Adenosine monophosphate; Adenosine triphosphate; Biotin; Carbon dioxide; Coenzyme A; Fatty Acids; L-Acetylcarnitine; L-Carnitine; Magnesium; Malonyl-CoA; Manganese; Pyrophosphate

Reactions among these elements
1. Malonyl-CoA => Acetyl-CoA + Carbon dioxide; enzyme: Malonyl-CoA decarboxylase, mitochondrial (MLYCD)
2. Acetyl-CoA + L-Carnitine <=> L-Acetylcarnitine + Coenzyme A; enzyme: Carnitine O-acetyltransferase (CRAT)
3. L-Acetylcarnitine + L-Carnitine => Acetyl-CoA + Coenzyme A; enzyme: Carnitine O-acetyltransferase (CRAT)
4. Acetyl-CoA => Malonyl-CoA; enzyme: Acetyl-CoA carboxylase 1 (ACACA)

References
PMID 1607358, PMID 8584017, PMID 14702039, PMID 12189492, PMID 7892212